Organism: Veillonella rodentium. Proteins placed by automatic annotation (unreviewed entries).

Sub-pathway: 7,8-diaminononanoate from 8-amino-7-oxononanoate (SAM route)
Step 1 of 1: adenosylmethionine--8-amino-7-oxononanoate transaminase (EC 2.6.1.62). Genes: bioK (SAMEA44547418_00256, A0A239YCE9)
  (8S)-8-amino-7-oxononanoate + S-adenosyl-L-methionine = S-adenosyl-4-methylsulfanyl-2-oxobutanoate + (7R,8S)-7,8-diammoniononanoate [RHEA:16861]

Sub-pathway: biotin from 7,8-diaminononanoate
Step 1 of 2: dethiobiotin synthase (EC 6.3.3.3). Genes: bioD1 (SAMEA44547418_00255, A0A239YD18)
  (7R,8S)-7,8-diammoniononanoate + CO2 + ATP = (4R,5S)-dethiobiotin + ADP + phosphate + 3 H(+) [RHEA:15805]
  (7R,8S)-8-amino-7-(carboxyamino)nonanoate + ATP = (4R,5S)-dethiobiotin + ADP + phosphate + H(+) [RHEA:63684]
Step 2 of 2: biotin synthase (EC 2.8.1.6). Genes: bioB_2 (SAMEA44547418_00234, A0A239YEC8)
  (4R,5S)-dethiobiotin + (sulfur carrier)-SH + 2 reduced [2Fe-2S]-[ferredoxin] + 2 S-adenosyl-L-methionine = (sulfur carrier)-H + biotin + 2 5'-deoxyadenosine + 2 L-methionine + 2 oxidized [2Fe-2S]-[ferredoxin] [RHEA:22060]

Not placed at a step:
Member: 8-amino-7-oxononanoate synthase (EC 2.3.1.47). Genes: bioF (SAMEA44547418_01017, A0A239Z494)
  6-carboxyhexanoyl-[ACP] + L-alanine + H(+) = (8S)-8-amino-7-oxononanoate + holo-[ACP] + CO2 [RHEA:42288]

Pathway: biotin biosynthesis (cofactor biosynthesis) in Veillonella rodentium.
